MapMan bin: External stimuli response > toxic compounds > arsenic > arsenate reductase (HAC1)
Species: Cucumis sativus
Database: MapMan bin assignment (MapMan store resource 536)
Identifier: 26.7.2.2
Parent bin: External stimuli response > toxic compounds > arsenic

Genes assigned to this bin (1):
- csav3_2g015960
